A KEGG organism pathway
Organism: Mustela nigripes (black-footed ferret) (Eukaryotes > Animals > Mammals > Carnivora)
Derived from the reference map by orthology, which does not show that the pathway is active here.

## Reaction sequence 1 (genes listed for only part of it)
(1) D-Glucose 1-phosphate => UDP-glucose. UTP + D-Glucose 1-phosphate <=> Diphosphate + UDP-glucose (R00289, EC 2.7.7.9). Catalysed by UTP--glucose-1-phosphate uridylyltransferase: UGP2 (132021508).
(2) UDP-glucose => Amylose. UDP-glucose + Amylose <=> UDP + Amylose (R00292, EC 2.4.1.11). Catalysed by glycogen synthase: GYS1 (132006113), GYS2 (132019576); glycogenin: GYG2 (132007238), GYG1 (132012145).
(3) From the substrate of step 1: D-Glucose 1-phosphate => ADP-glucose. Reaction R00948. No gene is listed for this step.
(4) ADP-glucose => Amylose. Reaction R02421. No gene is listed for this step.
(5) Amylose <=> Starch (R02110, EC 2.4.1.18). Catalysed by 1,4-alpha-glucan branching enzyme: GBE1 (132012303).

## Reaction sequence 2
(1) Starch => D-Glucose 1-phosphate. Starch + Orthophosphate <=> Amylose + D-Glucose 1-phosphate (R02111, EC 2.4.1.1). Catalysed by glycogen phosphorylase: PYGL (131999937), PYGM (132019304), PYGB (132021665); glycogen debranching enzyme: AGL (132001180).
(2) D-Glucose 1-phosphate <=> D-Glucose 6-phosphate (R08639, EC 5.4.2.2). Catalysed by phosphoglucomutase: PGM1 (132000963).

## Further reactions
D-Glucose => D-Glucose 6-phosphate. ATP + D-Glucose <=> ADP + D-Glucose 6-phosphate (R00299, EC 2.7.1.1, 2.7.1.2). Catalysed by hexokinase: HKDC1 (132015224), HK1 (132016372), HK2 (132021415), HK3 (132028459); glucokinase: GCK (132016358).
D-Glucose 6-phosphate => D-Glucose. D-Glucose 6-phosphate + H2O <=> D-Glucose + Orthophosphate (R00303, EC 3.1.3.9). Catalysed by glucose-6-phosphatase: G6PC1 (132003303), G6PC3 (132003680), G6PC2 (132012988).
alpha,alpha-Trehalose => D-Glucose. alpha,alpha-Trehalose + H2O <=> 2 D-Glucose (R00010, EC 3.2.1.28). Catalysed by alpha,alpha-trehalase: 132012774.
D-Glucose 6-phosphate <=> D-Fructose 6-phosphate (R00771, EC 5.3.1.9). Catalysed by glucose-6-phosphate isomerase: 132002964, GPI (132005436).
D-Glucose 1-phosphate => alpha-D-Glucose 1,6-bisphosphate. 3-Phospho-D-glyceroyl phosphate + D-Glucose 1-phosphate <=> 3-Phospho-D-glycerate + alpha-D-Glucose 1,6-bisphosphate (R01660, EC 2.7.1.106). Catalysed by glucose-1,6-bisphosphate synthase: PGM2L1 (132024364).
Cellobiose => D-Glucose. Cellobiose + H2O <=> 2 D-Glucose (R00306, EC 3.2.1.21). Catalysed by beta-glucosidase: 131999978.
Cellodextrin => Cellobiose + D-Glucose. Cellodextrin + (n-2) H2O <=> (n-2) D-Glucose + Cellobiose (R02887, EC 3.2.1.21). Catalysed by beta-glucosidase: 131999978.
Starch => D-Glucose. Starch + H2O <=> D-Glucose + Starch (R01790, EC 3.2.1.3). Catalysed by maltase-glucoamylase: MGAM2 (132015509), MGAM (132015628).
Starch <=> Dextrin + Maltose (R02112, EC 3.2.1.1). Catalysed by alpha-amylase: 132001214.
Maltose => D-Glucose. Maltose + H2O <=> 2 D-Glucose (R00028, EC 3.2.1.20). Catalysed by maltase-glucoamylase: MGAM2, MGAM; lysosomal alpha-glucosidase: GAA (132003917); neutral alpha-glucosidase C: GANC (131999666).
Dextrin => D-Glucose. Dextrin + H2O <=> D-Glucose + Dextrin (R01791, EC 3.2.1.10, 3.2.1.3). Catalysed by sucrase-isomaltase: SI (132010108); maltase-glucoamylase: MGAM2, MGAM.
Maltodextrin => Maltose. Maltodextrin + H2O <=> Maltose (R11262, EC 3.2.1.1). Catalysed by alpha-amylase: 132001214.
UDP-glucose => D-Glucose 1-phosphate. UDP-glucose + H2O <=> UMP + D-Glucose 1-phosphate (R00287, EC 3.6.1.9). Catalysed by ectonucleotide pyrophosphatase/phosphodiesterase family member 1/3: ENPP3 (132018165), ENPP1 (132018166).
Sucrose => D-Glucose + D-Fructose. Sucrose + H2O <=> D-Fructose + D-Glucose (R00801, EC 3.2.1.10, 3.2.1.20, 3.2.1.48). Catalysed by sucrase-isomaltase: SI; maltase-glucoamylase: MGAM2, MGAM; lysosomal alpha-glucosidase: GAA; neutral alpha-glucosidase C: GANC.
D-Fructose => D-Fructose 6-phosphate. ATP + D-Fructose <=> ADP + D-Fructose 6-phosphate (R00760, EC 2.7.1.1). Catalysed by hexokinase: HKDC1, HK1, HK2, HK3.
Isomaltose => D-Glucose. Isomaltose + H2O <=> alpha-D-Glucose + D-Glucose (R01718, EC 3.2.1.10). Catalysed by sucrase-isomaltase: SI.
beta-D-Glucoside => D-Glucose. beta-D-Glucoside + H2O <=> D-Glucose + ROH (R03527, EC 3.2.1.21). Catalysed by beta-glucosidase: 131999978.

## Other genes on the map
PGM2 (132005313): phosphopentomutase [K15779; EC 5.4.2.2, 5.4.2.7]

The pathway described above: Starch and sucrose metabolism - Mustela nigripes (black-footed ferret)
KEGG pathway mnp00500
Class: Metabolism > Carbohydrate metabolism

## Modules complete in this genome
Glycogen degradation, glycogen => glucose-6P (M00855)
Glycogen biosynthesis, glucose-1P => glycogen/starch (M00854)
